# LOC104231189 targets

Organism: Nicotiana sylvestris
Source: PlantRegMap

Genes with the motif in their promoter (498):
LOC104218421, LOC104247144, LOC104233539, LOC104217453, LOC104250134, LOC104215432, LOC104231002, LOC104226381, LOC104234973, LOC104242075, LOC104216568, LOC104217791, LOC104238614, LOC104230072, LOC104248399, LOC104228820, LOC104233570, LOC104228755, LOC104218800, LOC104245856, LOC104224152, LOC104248345, LOC104232267, LOC104222286, LOC104214435,
LOC104249931, LOC104210326, LOC104231763, LOC104222227, LOC104215266, LOC104225042, LOC104224348, LOC104231071, LOC104242463, LOC104215608, LOC104240255, LOC104215928, LOC104213658, LOC104215981, LOC104232186, LOC104229212, LOC104213821, TRNAD-GUC, LOC104231538, LOC104227811, LOC104210953, LOC104226761, LOC104238983, LOC104244715, LOC104210584,
LOC104246572, LOC104231190, LOC104244142, LOC104244613, LOC104230829, LOC104214858, LOC104222330, LOC104232281, LOC104210949, LOC104226803, LOC104217215, LOC104222863, LOC104225310, LOC104221926, LOC104246161, LOC104214848, LOC104240013, LOC104230138, LOC104238248, LOC104224087, LOC104229892, LOC104236384, LOC104223739, LOC104225800, LOC104249436,
LOC104244504, LOC104220274, LOC104233939, LOC104236903, LOC104246420, LOC104227046, LOC104235177, LOC104222711, LOC104221658, LOC104212243, LOC104216396, LOC104238541, LOC104217733, LOC104239502, LOC104232991, LOC104216195, LOC104233605, LOC104235729, LOC104232403, LOC104236810, LOC104238001, LOC104235088, LOC104236282, LOC104216684, LOC104220605,
LOC104223270, LOC104221696, LOC104220194, LOC104215556, LOC104246468, LOC104236888, LOC104214557, LOC104229998, LOC104239337, LOC104217647, LOC104245764, LOC104244377, LOC104223396, LOC104220313, LOC104225907, LOC104245717, LOC104245511, LOC104218723, LOC104214098, LOC104241531, LOC104218271, LOC104230495, LOC104225664, LOC104247659, LOC104241502,
LOC104219188, LOC104240060, LOC104227720, LOC104244403, LOC104222909, LOC104227855, LOC104232952, LOC104227390, LOC104248443, LOC104232371, LOC104210063, LOC104222005, LOC104236295, LOC104249837, LOC104224469, LOC104225141, LOC104225173, LOC104214550, LOC104225973, LOC104219287, LOC104214591, LOC104240052, LOC104219930, LOC104236333, LOC104246915,
LOC104239479, LOC104211792, LOC104224903, LOC104238583, LOC104247474, LOC104213011, LOC104243702, LOC104226431, LOC104246122, LOC104214006, LOC104231085, LOC104243933, LOC104218201, LOC104210359, LOC104217312, LOC104225207, LOC104243200, LOC104221746, LOC104219471, LOC104234673, LOC104214479, LOC104224954, LOC104212350, LOC104230340, LOC104222410,
LOC104244609, LOC104225304, LOC104246138, LOC104219951, LOC104233343, LOC104226684, LOC104220522, LOC104243095, LOC104245623, LOC104238841, LOC104231353, LOC104229046, LOC104246979, LOC104240936, LOC104219603, LOC104229209, LOC104220248, LOC104223170, LOC104225511, LOC104245152, LOC104216422, LOC104226935, LOC104231134, LOC104216358, LOC104218270,
LOC104226196, LOC104221540, LOC104213594, LOC104237519, LOC104212932, LOC104212701, LOC104231880, LOC104246868, LOC104224577, LOC104220186, LOC104247973, LOC104212435, LOC104214366, LOC104237711, LOC104222529, LOC104219091, LOC104227590, LOC104232157, LOC104237205, LOC104226060, LOC104228072, LOC104244541, LOC104248583, LOC104248033, LOC104225670,
LOC104239856, LOC104245646, LOC104211889, LOC104236448, LOC104217239, LOC104246190, TRNAL-UAG, LOC104219890, LOC104242523, LOC104225997, LOC104213007, LOC104245920, LOC104219628, LOC104242094, LOC104244089, LOC104233171, LOC104238142, LOC104239466, LOC104232719, LOC104228403, LOC104210042, LOC104234843, LOC104235470, LOC104233779, LOC104239707,
LOC104224476, LOC104224692, LOC104243049, LOC104213094, LOC104236288, LOC104212968, LOC104233919, LOC104246489, LOC104243296, LOC104239659, LOC104221029, LOC104215840, LOC104232619, LOC104229810, LOC104240860, LOC104248103, LOC104216043, LOC104248874, LOC104250172, LOC104235687, LOC104233447, LOC104212601, LOC104224073, LOC104225930, LOC104223553,
trnG, LOC104243014, LOC104238885, LOC104248948, LOC104233350, LOC104248663, LOC104242867, LOC104244970, LOC104247733, LOC104226174, LOC104235869, LOC104210261, LOC104246413, LOC104221664, LOC104241821, LOC104210794, LOC104220213, LOC104240260, LOC104245251, LOC104219703, LOC104233676, LOC104235877, LOC104230772, LOC104210362, LOC104222447,
LOC104248575, LOC104215706, LOC104213800, LOC104221052, LOC104238283, LOC104213050, LOC104233244, LOC104230375, LOC104244637, LOC104246692, LOC104249764, LOC104215892, LOC104236513, LOC104220263, LOC104243248, LOC104226868, LOC104247234, LOC104229420, LOC104237571, LOC104239420, LOC104218297, LOC104214151, LOC104217725, LOC104218692, LOC104232651,
LOC104234347, LOC104249208, LOC104248873, LOC104239396, LOC104221431, LOC104242028, LOC104237079, LOC104211616, LOC104220971, LOC104216784, LOC104214431, LOC104237591, LOC104241462, LOC104235622, TRNAC-GCA, LOC104245724, LOC104234784, LOC104237610, LOC104243144, LOC104212314, LOC104223464, LOC104245465, LOC104218178, LOC104236113, LOC104226221,
LOC104212517, LOC104241934, LOC104228431, LOC104229565, LOC104224031, LOC104224445, LOC104228456, LOC104230542, LOC104222823, LOC104236964, LOC104235961, LOC104235935, LOC104222554, LOC104226799, LOC104210441, LOC104228598, LOC104246734, LOC104222289, LOC104235233, LOC104217302, LOC104223675, LOC104236618, LOC104214912, LOC104245206, LOC104235697,
LOC104231801, LOC104215276, LOC104223245, LOC104247730, LOC104244352, LOC104212557, LOC104244997, LOC104243385, LOC104227168, LOC104222323, LOC104231125, LOC104245563, LOC104217595, LOC104226690, LOC104221393, LOC104225563, LOC104226736, LOC104248512, LOC104216577, LOC104235558, LOC104216340, LOC104216332, LOC104216576, LOC104222986, LOC104243153,
LOC104225937, LOC104233523, LOC104211859, trnS, LOC104215997, LOC104214726, LOC104242760, LOC104218066, LOC104231441, LOC104240601, TRNAG-GCC, LOC104231833, LOC104245125, LOC104233754, LOC104221737, LOC104226317, LOC104216811, LOC104222842, LOC104210890, LOC104233438, LOC104233406, LOC104231162, LOC104239160, LOC104221093, LOC104222146,
LOC104227296, LOC104227226, LOC104220755, LOC104241951, LOC104239696, LOC104232436, LOC104216326, LOC104221805, LOC104235145, LOC104221836, LOC104210028, LOC104229788, LOC104211119, LOC104235072, LOC104245292, LOC104235001, LOC104231250, LOC104231691, LOC104219576, NisyCp023, LOC104214608, LOC104211764, LOC104233003, LOC104217838, LOC104222414,
LOC104221190, LOC104232639, LOC104228225, LOC104211097, LOC104248764, LOC104235988, LOC104249122, LOC104237053, LOC104237956, psbZ, LOC104234912, LOC104246107, LOC104211957, LOC104229102, psbM, LOC104218447, LOC104246288, LOC104244533, LOC104226464, LOC104216910, LOC104249872, LOC104245982, LOC104248072, LOC104249782, LOC104239697,
LOC104240494, LOC104210777, LOC104247360, LOC104247143, LOC104240867, LOC104217821, LOC104245543, LOC104235127, LOC104243699, LOC104214892, LOC104225938, LOC104236250, LOC104246028, LOC104239229, LOC104242960, LOC104242954, LOC104240606, LOC104211609, LOC104215786, LOC104238131, LOC104219538, LOC104233496, LOC104227145
